Target: Rhebl1
Organism: Rattus norvegicus (translated from human by orthology)
Identifier: Q7TNZ5
Protein name: GTPase RhebL1

Regulation collected from pathway and interaction resources:
A0A8I5ZXN2 acts on Rhebl1 [HPRD, PhosphoPoint; PMID 15761153]
Acvr1 (Activin receptor type-1) acts on Rhebl1 [HPRD, PhosphoPoint; PMID 15761153]
Mtor acts on Rhebl1 [HPRD, InnateDB, PhosphoPoint, SPIKE; PMID 16098514]
Tgfbr1 acts on Rhebl1 [HPRD, PhosphoPoint; PMID 15761153]
Binding partners, no direction known: A0A0G2JVK3 [HuRI, IntAct; PMID 24722188, 25416956, 32296183]; A6K5G5 [HINT, HPRD, SPIKE; PMID 20368287, 16189514]